Glucosinolate biosynthesis in Staphylococcus carnosus (strain TM300)
Subsystem of Path2Models BMID000000142002, a genome-scale metabolic model of Staphylococcus carnosus (strain TM300). It holds 3 reactions and 1 gene.
The model assigns no subsystems; reactions are grouped by the KEGG pathway of their KEGG reaction, so a group may be only a fragment of its pathway. Arrows are two-way because the pipeline did not curate directions.

1. L-Valine:2-oxoglutarate aminotransferase (MNXR32586_i), EC 2.6.1.42, 2.6.1.6
   3-methyl-2-oxobutanoate + L-glutamate <-> L-valine zwitterion + 2-oxoglutarate  (intracellular)
   Genes: Sca_0215
   KEGG R01214

2. L-Isoleucine:2-oxoglutarate aminotransferase (MNXR31743_i), EC 2.6.1.42, 2.6.1.67
   2-oxoglutarate + L-isoleucine zwitterion <-> (S)-3-methyl-2-oxovalerate + L-glutamate  (intracellular)
   Genes: Sca_0215
   KEGG R02199

3. L-Leucine:2-oxoglutarate aminotransferase (MNXR31792_i), EC 2.6.1.42, 2.6.1.6, 2.6.1.67
   4-methyl-2-oxopentanoate + L-glutamate <-> L-leucine zwitterion + 2-oxoglutarate  (intracellular)
   Genes: Sca_0215
   KEGG R01090